Pathway: Lipoic acid metabolism - Lacibacter sediminis
KEGG pathway lacs00785
Organism: Lacibacter sediminis (Prokaryotes > Bacteria > Bacteroidota > Lacibacter)
Derived from the reference map by orthology, which does not show that the pathway is active here.
Class: Metabolism > Metabolism of cofactors and vitamins

Pyruvate oxidation, pyruvate => acetyl-CoA (module M00307, complete in this genome)
1) Pyruvate + Thiamin diphosphate => 2-(alpha-Hydroxyethyl)thiamine diphosphate. Pyruvate + Thiamin diphosphate <=> 2-(alpha-Hydroxyethyl)thiamine diphosphate + CO2 (R00014, EC 1.2.4.1). Catalysed by pyruvate dehydrogenase E1 component subunit alpha: pdhA (H4075_08015); pyruvate dehydrogenase E1 component subunit beta: H4075_10970.
2) 2-(alpha-Hydroxyethyl)thiamine diphosphate + Enzyme N6-(lipoyl)lysine <=> [Dihydrolipoyllysine-residue acetyltransferase] S-acetyldihydrolipoyllysine + Thiamin diphosphate (R03270, EC 1.2.4.1). Catalysed by pyruvate dehydrogenase E1 component subunit alpha: pdhA; pyruvate dehydrogenase E1 component subunit beta: H4075_10970.
3) [Dihydrolipoyllysine-residue acetyltransferase] S-acetyldihydrolipoyllysine => Acetyl-CoA + Enzyme N6-(dihydrolipoyl)lysine. Acetyl-CoA + Enzyme N6-(dihydrolipoyl)lysine <=> CoA + [Dihydrolipoyllysine-residue acetyltransferase] S-acetyldihydrolipoyllysine (R02569, EC 2.3.1.12). Catalysed by pyruvate dehydrogenase E2 component (dihydrolipoyllysine-residue acetyltransferase): H4075_17080.
Alternative to steps 1-3: Pyruvate => Acetyl-CoA. Pyruvate + CoA + NAD+ <=> Acetyl-CoA + CO2 + NADH + H+ (R00209, EC 1.2.1.104). Catalysed by pyruvate dehydrogenase E1 component subunit alpha: pdhA; pyruvate dehydrogenase E1 component subunit beta: H4075_10970; dihydrolipoyl dehydrogenase: lpdA (H4075_09645); pyruvate dehydrogenase E2 component (dihydrolipoyllysine-residue acetyltransferase): H4075_17080. Alternatively: 2 Reduced ferredoxin + Acetyl-CoA + CO2 + 2 H+ <=> 2 Oxidized ferredoxin + Pyruvate + CoA (R01196, EC 1.2.7.1). Catalysed by pyruvate-ferredoxin/flavodoxin oxidoreductase: nifJ (H4075_17010). Alternatively: Pyruvate + CoA + Oxidized flavodoxin <=> Acetyl-CoA + CO2 + Reduced flavodoxin (R10866, EC 1.2.8.1). Catalysed by pyruvate-ferredoxin/flavodoxin oxidoreductase: nifJ.
4) Enzyme N6-(dihydrolipoyl)lysine <=> Enzyme N6-(lipoyl)lysine. Enzyme N6-(dihydrolipoyl)lysine + NAD+ <=> Enzyme N6-(lipoyl)lysine + NADH + H+ (R07618, EC 1.8.1.4). Catalysed by dihydrolipoyl dehydrogenase: lpdA.

Lipoic acid biosynthesis, plants and bacteria, octanoyl-ACP => dihydrolipoyl-E2/H (module M00881, complete in this genome)
1) Octanoyl-[acp] => [Lipoyl-carrier protein E2]-N6-octanoyl-L-lysine. Octanoyl-[acp] + Lipoyl-carrier protein E2 <=> [Lipoyl-carrier protein E2]-N6-octanoyl-L-lysine + Acyl-carrier protein (R12427, EC 2.3.1.181). Catalysed by lipoyl(octanoyl) transferase: lipB (H4075_14265).
2) [Lipoyl-carrier protein E2]-N6-octanoyl-L-lysine => Enzyme N6-(dihydrolipoyl)lysine. [Lipoyl-carrier protein E2]-N6-octanoyl-L-lysine + [Fe-S] cluster scaffold protein carrying a [4Fe-4S]2+ cluster + 2 S-Adenosyl-L-methionine + 2 Reduced [2Fe-2S] ferredoxin + 8 H+ <=> Enzyme N6-(dihydrolipoyl)lysine + [Fe-S] cluster scaffold protein + 2 Hydrogen sulfide + 4 Fe2+ + 2 L-Methionine + 2 5'-Deoxyadenosine + 2 Oxidized [2Fe-2S] ferredoxin (R12423, EC 2.8.1.8). Catalysed by lipoyl synthase: lipA (H4075_13110).
3) From the substrate of step 1: Octanoyl-[acp] => [Glycine cleavage system H]-N6-octanoyl-L-lysine. Octanoyl-[acp] + Glycine cleavage system H <=> [Glycine cleavage system H]-N6-octanoyl-L-lysine + Acyl-carrier protein (R12428, EC 2.3.1.181). Catalysed by lipoyl(octanoyl) transferase: lipB.
4) [Glycine cleavage system H]-N6-octanoyl-L-lysine => Dihydrolipoylprotein. [Glycine cleavage system H]-N6-octanoyl-L-lysine + [Fe-S] cluster scaffold protein carrying a [4Fe-4S]2+ cluster + 2 S-Adenosyl-L-methionine + 2 Reduced [2Fe-2S] ferredoxin + 8 H+ <=> Dihydrolipoylprotein + [Fe-S] cluster scaffold protein + 2 Hydrogen sulfide + 4 Fe2+ + 2 L-Methionine + 2 5'-Deoxyadenosine + 2 Oxidized [2Fe-2S] ferredoxin (R12424, EC 2.8.1.8). Catalysed by lipoyl synthase: lipA.

Glycine cleavage system (module M00621, complete in this genome)
1) Glycine + Lipoylprotein <=> [Protein]-S8-aminomethyldihydrolipoyllysine + CO2 (R03425, EC 1.4.4.2). Catalysed by glycine cleavage system P protein (glycine dehydrogenase): gcvP (H4075_07780).
2) [Protein]-S8-aminomethyldihydrolipoyllysine + Tetrahydrofolate <=> Dihydrolipoylprotein + 5,10-Methylenetetrahydrofolate + Ammonia (R04125, EC 2.1.2.10). Catalysed by glycine cleavage system T protein (aminomethyltransferase): gcvT (H4075_00015).
3) Dihydrolipoylprotein <=> Lipoylprotein. Dihydrolipoylprotein + NAD+ <=> Lipoylprotein + NADH + H+ (R03815, EC 1.8.1.4). Catalysed by dihydrolipoyl dehydrogenase: lpdA.
4) From the substrate of step 2: Glycine + Tetrahydrofolate => Ammonia + 5,10-Methylenetetrahydrofolate. Glycine + Tetrahydrofolate + NAD+ <=> 5,10-Methylenetetrahydrofolate + Ammonia + CO2 + NADH + H+ (R01221, EC 1.4.1.27). Catalysed by glycine cleavage system P protein (glycine dehydrogenase): gcvP; dihydrolipoyl dehydrogenase: lpdA; glycine cleavage system T protein (aminomethyltransferase): gcvT; glycine cleavage system H protein: H4075_00780, gcvH (H4075_18905).

Further reactions
2-Oxoglutarate + Thiamin diphosphate => 3-Carboxy-1-hydroxypropyl-ThPP. 2-Oxoglutarate + Thiamin diphosphate <=> 3-Carboxy-1-hydroxypropyl-ThPP + CO2 (R00621, EC 1.2.4.2). Catalysed by 2-oxoglutarate dehydrogenase E1 component: H4075_14845.
3-Carboxy-1-hydroxypropyl-ThPP + Enzyme N6-(lipoyl)lysine <=> [Dihydrolipoyllysine-residue succinyltransferase] S-succinyldihydrolipoyllysine + Thiamin diphosphate (R03316, EC 1.2.4.2). Catalysed by 2-oxoglutarate dehydrogenase E1 component: H4075_14845.
Links Thiamin diphosphate + 3-Methyl-2-oxobutanoic acid and 2-Methyl-1-hydroxypropyl-ThPP. 3-Methyl-2-oxobutanoic acid + Thiamin diphosphate <=> 2-Methyl-1-hydroxypropyl-ThPP + CO2 (R07599, EC 1.2.4.4). Catalysed by 2-oxoisovalerate dehydrogenase E1 component: H4075_14775, H4075_21350.
Links 2-Methyl-1-hydroxypropyl-ThPP + Enzyme N6-(lipoyl)lysine and Thiamin diphosphate + [Dihydrolipoyllysine-residue (2-methylpropanoyl)transferase] S-(2-methylpropanoyl)dihydrolipoyllysine. 2-Methyl-1-hydroxypropyl-ThPP + Enzyme N6-(lipoyl)lysine <=> [Dihydrolipoyllysine-residue (2-methylpropanoyl)transferase] S-(2-methylpropanoyl)dihydrolipoyllysine + Thiamin diphosphate (R07600, EC 1.2.4.4). Catalysed by 2-oxoisovalerate dehydrogenase E1 component: H4075_14775, H4075_21350.
Links Thiamin diphosphate + 4-Methyl-2-oxopentanoate and 3-Methyl-1-hydroxybutyl-ThPP. 4-Methyl-2-oxopentanoate + Thiamin diphosphate <=> 3-Methyl-1-hydroxybutyl-ThPP + CO2 (R07601, EC 1.2.4.4). Catalysed by 2-oxoisovalerate dehydrogenase E1 component: H4075_14775, H4075_21350.
Links 3-Methyl-1-hydroxybutyl-ThPP + Enzyme N6-(lipoyl)lysine and Thiamin diphosphate + [Dihydrolipoyllysine-residue (2-methylpropanoyl)transferase] S-(3-methylbutanoyl)dihydrolipoyllysine. 3-Methyl-1-hydroxybutyl-ThPP + Enzyme N6-(lipoyl)lysine <=> [Dihydrolipoyllysine-residue (2-methylpropanoyl)transferase] S-(3-methylbutanoyl)dihydrolipoyllysine + Thiamin diphosphate (R07602, EC 1.2.4.4). Catalysed by 2-oxoisovalerate dehydrogenase E1 component: H4075_14775, H4075_21350.
Links Thiamin diphosphate + (S)-3-Methyl-2-oxopentanoic acid and 2-Methyl-1-hydroxybutyl-ThPP. (S)-3-Methyl-2-oxopentanoic acid + Thiamin diphosphate <=> 2-Methyl-1-hydroxybutyl-ThPP + CO2 (R07603, EC 1.2.4.4). Catalysed by 2-oxoisovalerate dehydrogenase E1 component: H4075_14775, H4075_21350.
Links 2-Methyl-1-hydroxybutyl-ThPP + Enzyme N6-(lipoyl)lysine and Thiamin diphosphate + [Dihydrolipoyllysine-residue (2-methylpropanoyl)transferase] S-(2-methylbutanoyl)dihydrolipoyllysine. 2-Methyl-1-hydroxybutyl-ThPP + Enzyme N6-(lipoyl)lysine <=> [Dihydrolipoyllysine-residue (2-methylpropanoyl)transferase] S-(2-methylbutanoyl)dihydrolipoyllysine + Thiamin diphosphate (R07604, EC 1.2.4.4). Catalysed by 2-oxoisovalerate dehydrogenase E1 component: H4075_14775, H4075_21350.
[Dihydrolipoyllysine-residue succinyltransferase] S-glutaryldihydrolipoyllysine => Enzyme N6-(dihydrolipoyl)lysine + Glutaryl-CoA. Glutaryl-CoA + Enzyme N6-(dihydrolipoyl)lysine <=> CoA + [Dihydrolipoyllysine-residue succinyltransferase] S-glutaryldihydrolipoyllysine (R02571, EC 2.3.1.61). Catalysed by 2-oxoglutarate dehydrogenase E2 component (dihydrolipoamide succinyltransferase): H4075_12460, odhB (H4075_14835).
[Dihydrolipoyllysine-residue succinyltransferase] S-succinyldihydrolipoyllysine => Succinyl-CoA + Enzyme N6-(dihydrolipoyl)lysine. Succinyl-CoA + Enzyme N6-(dihydrolipoyl)lysine <=> CoA + [Dihydrolipoyllysine-residue succinyltransferase] S-succinyldihydrolipoyllysine (R02570, EC 2.3.1.61). Catalysed by 2-oxoglutarate dehydrogenase E2 component (dihydrolipoamide succinyltransferase): H4075_12460, odhB.

Modules complete in this genome
Glycine cleavage system (M00621)
Pyruvate oxidation, pyruvate => acetyl-CoA (M00307)
Lipoic acid biosynthesis, plants and bacteria, octanoyl-ACP => dihydrolipoyl-E2/H (M00881)
